Pyrimidine synthesis in Alistipes onderdonkii ERR1203947
Subsystem of AGORA2 Alistipes onderdonkii ERR1203947, a genome-scale metabolic model of Alistipes onderdonkii ERR1203947, version 2.01. It holds 23 reactions and 16 genes.

reaction | equation | compartment | EC | gene rule | PMID
CBPS: Carbamoyl-Phosphate Synthase (Glutamine-Hydrolysing) | 2 ATP + L-glutamine + H2O + Bicarbonate → 2 ADP + Carbamoyl phosphate + L-glutamate + 2 H+ + phosphate | cytosol | 6.3.5.5 | ERR1203947.contigs.RAST.CDS.2979 and ERR1203947.contigs.RAST.CDS.2978 | -
ASPCT: aspartate carbamoyltransferase | L-aspartate + Carbamoyl phosphate → N-Carbamoyl-L-aspartate + H+ + phosphate | cytosol | 2.1.3.2 | ERR1203947.contigs.RAST.CDS.2986 | -
DHORTS: Dihydroorotase | (S)-dihydroorotate + H2O ⇌ N-Carbamoyl-L-aspartate + H+ | cytosol | 3.5.2.3 | ERR1203947.contigs.RAST.CDS.2977 | -
CTPS2: CTP Synthase (Glutamine) | ATP + L-glutamine + H2O + UTP → ADP + CTP + L-glutamate + 2 H+ + phosphate | cytosol | 6.3.4.2 | ERR1203947.contigs.RAST.CDS.686 | -
DHORD2: dihydoorotic acid dehydrogenase (quinone8) | (S)-dihydroorotate + Ubiquinone-8 → Orotate + Ubiquinol-8 | cytosol | 1.3.5.2 | (ERR1203947.contigs.RAST.CDS.2981 and ERR1203947.contigs.RAST.CDS.2980) or ERR1203947.contigs.RAST.CDS.2777 | -
OROTPT: Orotidine-5-phosphate pyrophosphate phosphoribosyltransferase | Orotate + 5-Phospho-alpha-D-ribose 1-diphosphate → Orotidine 5-phosphate + Diphosphate | cytosol | 2.4.2.10 | ERR1203947.contigs.RAST.CDS.2985 | -
OMPDC: Orotidine-5-Phosphate Decarboxylase | H+ + Orotidine 5-phosphate → CO2 + UMP | cytosol | 4.1.1.23 | ERR1203947.contigs.RAST.CDS.2982 | -
DHORD5: dihydroorotic acid (menaquinone-8) | (S)-dihydroorotate + Menaquinone 8 → Menaquinol 8 + Orotate | cytosol | 1.3.5.2 | (ERR1203947.contigs.RAST.CDS.2981 and ERR1203947.contigs.RAST.CDS.2980) or ERR1203947.contigs.RAST.CDS.2777 | -
URIK1: Uridine Kinase (ATP:Uridine) | ATP + Uridine → ADP + H+ + UMP | cytosol | 2.7.1.213, 2.7.1.48 | ERR1203947.contigs.RAST.CDS.1423 or ERR1203947.contigs.RAST.CDS.1851 | -
URIK10: cytidine kinase (dCTP:Cytidine) | Cytidine + dCTP → CMP + dCDP + H+ | cytosol | 2.7.1.48 | ERR1203947.contigs.RAST.CDS.1423 | -
URIK11: cytidine kinase (dUTP:Cytidine) | Cytidine + dUTP → CMP + dUDP + H+ | cytosol | 2.7.1.48 | ERR1203947.contigs.RAST.CDS.1423 | -
URIK12: cytidine kinase (dATP:Cytidine) | Cytidine + dATP → CMP + dADP + H+ | cytosol | 2.7.1.48 | ERR1203947.contigs.RAST.CDS.1423 | -
URIK13: cytidine kinase (dGTP:Cytidine) | Cytidine + dGTP → CMP + dGDP + H+ | cytosol | 2.7.1.48 | ERR1203947.contigs.RAST.CDS.1423 | -
URIK14: cytidine kinase (dTTP:Cytidine) | Cytidine + dTTP → CMP + dTDP + H+ | cytosol | 2.7.1.48 | ERR1203947.contigs.RAST.CDS.1423 | -
URIK2: uridine kinase (GTP:Uridine) | GTP + Uridine → GDP + H+ + UMP | cytosol | 2.7.1.48 | ERR1203947.contigs.RAST.CDS.1423 or ERR1203947.contigs.RAST.CDS.1851 | -
URIK3: uridine kinase (ITP:Uridine) | ITP(3-) + Uridine → H+ + IDP(3-) + UMP | cytosol | 2.7.1.48 | ERR1203947.contigs.RAST.CDS.1423 or ERR1203947.contigs.RAST.CDS.1851 | -
URIK4: uridine kinase (UTP:Uridine) | Uridine + UTP → H+ + UDP + UMP | cytosol | 2.7.1.48 | ERR1203947.contigs.RAST.CDS.1423 | -
URIK5: uridine kinase (dCTP:Uridine) | dCTP + Uridine → dCDP + H+ + UMP | cytosol | 2.7.1.48 | ERR1203947.contigs.RAST.CDS.1423 | -
URIK6: uridine kinase (dUTP:Uridine) | dUTP + Uridine → dUDP + H+ + UMP | cytosol | 2.7.1.48 | ERR1203947.contigs.RAST.CDS.1423 | -
URIK7: uridine kinase (dATP:Uridine) | dATP + Uridine → dADP + H+ + UMP | cytosol | 2.7.1.48 | ERR1203947.contigs.RAST.CDS.1423 | -
URIK8: uridine kinase (dGTP:Uridine) | dGTP + Uridine → dGDP + H+ + UMP | cytosol | 2.7.1.48 | ERR1203947.contigs.RAST.CDS.1423 | -
URIK9: uridine kinase (dTTP:Uridine) | dTTP + Uridine → dTDP + H+ + UMP | cytosol | 2.7.1.48 | ERR1203947.contigs.RAST.CDS.1423 | -
YUMPS: yUMP synthetase | alpha-D-Ribose 5-phosphate + uracil ⇌ H2O + Pseudouridine 5-phosphate | cytosol | 4.2.1.70 | (ERR1203947.contigs.RAST.CDS.2557 and ERR1203947.contigs.RAST.CDS.1657) or unknown genes and ERR1203947.contigs.RAST.CDS.809 and unknown gene and ERR1203947.contigs.RAST.CDS.1069) | -

Genes: ERR1203947.contigs.RAST.CDS.2986, ERR1203947.contigs.RAST.CDS.2979, ERR1203947.contigs.RAST.CDS.2978, ERR1203947.contigs.RAST.CDS.686, ERR1203947.contigs.RAST.CDS.2981, ERR1203947.contigs.RAST.CDS.2980, ERR1203947.contigs.RAST.CDS.2777, ERR1203947.contigs.RAST.CDS.2977, ERR1203947.contigs.RAST.CDS.2982, ERR1203947.contigs.RAST.CDS.2985, ERR1203947.contigs.RAST.CDS.1423, ERR1203947.contigs.RAST.CDS.1851, ERR1203947.contigs.RAST.CDS.2557, ERR1203947.contigs.RAST.CDS.1657, ERR1203947.contigs.RAST.CDS.809, ERR1203947.contigs.RAST.CDS.1069